Organism: Cotesia congregata. Proteins placed by automatic annotation (unreviewed entries).

Sub-pathway: CTP from UDP
Step 2 of 2: CTP synthase (glutamine hydrolyzing) (EC 6.3.4.2). Genes: HICCMSTLAB_LOCUS2083 (A0A8J2H5I5)
  UTP + L-glutamine + ATP + H2O = CTP + L-glutamate + ADP + phosphate + 2 H(+) [RHEA:26426]

Pathway: CTP biosynthesis via de novo pathway (pyrimidine metabolism) in Cotesia congregata.
